CTP biosynthesis via de novo pathway in Variibacter gotjawalensis

Class: Pyrimidine metabolism. Proteins placed by automatic annotation (unreviewed entries).

Sub-pathway: UDP from UMP (UMPK route)
Step 1 of 1: UMP kinase (EC 2.7.4.22). Genes: pyrH (GJW-30_1_02809, A0A0S3PWG0)
  UMP + ATP = UDP + ADP [RHEA:24400]

Sub-pathway: CTP from UDP
Step 2 of 2: CTP synthase (glutamine hydrolyzing) (EC 6.3.4.2). Genes: pyrG (GJW-30_1_02839, A0A0S3PWI3)
  UTP + L-glutamine + ATP + H2O = CTP + L-glutamate + ADP + phosphate + 2 H(+) [RHEA:26426]
  L-glutamine + H2O = L-glutamate + NH4(+) [RHEA:15889]
  UTP + NH4(+) + ATP = CTP + ADP + phosphate + 2 H(+) [RHEA:16597]
